Organism: Rattus norvegicus (translated from human by orthology)
Modification: phosphorylation
Evidence: text mining, prediction, high-throughput screens or automatic expansion of pathway diagrams; not curated as such by hand; the effect may be indirect

Proteins and sites reported downstream:
1. Bcr: Tyr178 [REACH; PMID 21183952]
2. Calm1: Tyr100 [REACH; PMID 19341767]; Tyr139 [REACH; PMID 19341767]
3. Egfr: Tyr1091 [REACH, Sparser; PMID 23838182]; Tyr1109 [REACH; PMID 10459005]
4. Fgr: Tyr400 [PhosphoNetworks]
5. Idh1: Tyr42 [Sparser; PMID 30862724]
6. Irs1: Ser318 [REACH, Sparser; PMID 16611834]
7. Lyn: Tyr397 [REACH; PMID 19234487]
8. NP+001037715: Tyr641 [REACH; PMID 10776786]
9. Raf1: Ser338 [Reactome]
10. Rela: Ser535 [REACH; PMID 23300960]
11. Stat1: Ser727 [REACH; PMID 19508864]
12. Stat3: Ser727 [REACH, RLIMS-P, Sparser; PMID 18525315, 32144852, 34072430]
13. Stra6: Tyr644 [REACH, Sparser; PMID 25481334, 28689994]
14. XP+038955099: Tyr178 [REACH; PMID 21183952]

Upstream protein: Jak2
Protein name: Tyrosine-protein kinase JAK2